# Starch and sucrose metabolism - Leptospira kobayashii
KEGG pathway lkb00500
Organism: Leptospira kobayashii (Prokaryotes > Bacteria > Spirochaetota > Leptospira)
The steps and any description are KEGG's general ones. This genome's genes are matched to them by orthology.
Class: Metabolism > Carbohydrate metabolism

## Glycogen biosynthesis, glucose-1P => glycogen/starch (module M00854, complete in this genome)
(1) D-Glucose 1-phosphate => UDP-glucose. UTP + D-Glucose 1-phosphate <=> Diphosphate + UDP-glucose (R00289, EC 2.7.7.9). Catalysed by UTP--glucose-1-phosphate uridylyltransferase: galF (LPTSP3_g37380).
(2) UDP-glucose => Amylose. Reaction R00292. No gene is listed for this step.
(3) From the substrate of step 1: D-Glucose 1-phosphate => ADP-glucose. ATP + D-Glucose 1-phosphate <=> Diphosphate + ADP-glucose (R00948, EC 2.7.7.27). Catalysed by glucose-1-phosphate adenylyltransferase: glgC (LPTSP3_g20050).
(4) ADP-glucose => Amylose. ADP-glucose + Amylose <=> ADP + Amylose (R02421, EC 2.4.1.21). Catalysed by starch synthase: glgA (LPTSP3_g04710).
(5) Amylose <=> Starch (R02110, EC 2.4.1.18). Catalysed by 1,4-alpha-glucan branching enzyme: LPTSP3_g22950.

## Glycogen degradation, glycogen => glucose-6P (module M00855, partly present)
(1) Starch => D-Glucose 1-phosphate. Starch + Orthophosphate <=> Amylose + D-Glucose 1-phosphate (R02111, EC 2.4.1.1). Catalysed by glycogen phosphorylase: LPTSP3_g26210; 4-alpha-glucanotransferase: LPTSP3_g13750.
(2) D-Glucose 1-phosphate <=> D-Glucose 6-phosphate (R08639, EC 5.4.2.2). Catalysed by phosphoglucomutase: manB_1 (LPTSP3_g23760).

## Further reactions
  D-Glucose 1-phosphate => CDP-glucose. CTP + D-Glucose 1-phosphate <=> Diphosphate + CDP-glucose (R00956, EC 2.7.7.33). Catalysed by glucose-1-phosphate cytidylyltransferase: LPTSP3_g21040.
  D-Glucose => D-Glucose 6-phosphate. ATP + D-Glucose <=> ADP + D-Glucose 6-phosphate (R00299, EC 2.7.1.2). Catalysed by glucokinase: nagC (LPTSP3_g14530).
  D-Glucose 6-phosphate <=> D-Fructose 6-phosphate (R00771, EC 5.3.1.9). Catalysed by glucose-6-phosphate isomerase: pgi (LPTSP3_g00660).
  Maltose => D-Glucose. Maltose + H2O <=> 2 D-Glucose (R00028, EC 3.2.1.20). Catalysed by alpha-glucosidase: LPTSP3_g35280.
  Maltose => D-Glucose + Amylose. Amylose + n D-Glucose <=> n Maltose (R05196, EC 2.4.1.25). Catalysed by 4-alpha-glucanotransferase: LPTSP3_g13750.
  Dextrin => D-Glucose. Dextrin + H2O <=> D-Glucose + Dextrin (R01791, EC 3.2.1.10). Catalysed by oligo-1,6-glucosidase: amyA (LPTSP3_g24030).
  Sucrose => D-Glucose + D-Fructose. Sucrose + H2O <=> D-Fructose + D-Glucose (R00801, EC 3.2.1.10, 3.2.1.20). Catalysed by oligo-1,6-glucosidase: amyA; alpha-glucosidase: LPTSP3_g35280.
  Isomaltose => D-Glucose. Isomaltose + H2O <=> alpha-D-Glucose + D-Glucose (R01718, EC 3.2.1.10). Catalysed by oligo-1,6-glucosidase: amyA.

## Modules complete in this genome
  Glycogen biosynthesis, glucose-1P => glycogen/starch (M00854)
